Organism: Cucumis sativus
Source: MapMan bin assignment (MapMan store resource 536)

Genes assigned to this bin (2):
- csav3_3g020840
- csav3_5g006680

MapMan bin: Redox homeostasis > ascorbate-based redox regulation > dehydroascorbate reductase (DHAR)
Identifier: 10.5.5
Parent bin: Redox homeostasis > ascorbate-based redox regulation
